Organism: Daucus carota
Source: MapMan bin assignment (PLAZA 5.0)

Genes assigned to this bin (1):
- DCAR_031336

MapMan bin: Protein biosynthesis > organelle machinery > mitochondrial ribosome > small ribosomal subunit proteome > component mtRPS16
Identifier: 17.7.1.2.14
Parent bin: Protein biosynthesis > organelle machinery > mitochondrial ribosome > small ribosomal subunit proteome
